Pathway: Purine metabolism - Thalassotalea psychrophila
KEGG pathway tpsy00230
Organism: Thalassotalea psychrophila (Prokaryotes > Bacteria > other Gammaproteobacteria > Thalassotalea)
Genes are placed on KEGG's reference pathway by orthology. The organism may not use every step.
Only part of this genome's gene assignments is listed here.
Class: Metabolism > Nucleotide metabolism

Adenine ribonucleotide degradation, AMP => Urate (module M00958, complete in this genome):
Step 1: AMP => IMP. Reaction R00181.
Step 2: IMP => Inosine. IMP + H2O <=> Inosine + Orthophosphate (R01126, EC 3.1.3.5, 3.1.3.-). Catalysed by 5'/3'-nucleotidase: surE (RGQ13_15185); GMP/IMP 5'-nucleotidase: yrfG (RGQ13_17630).
Step 3: From the substrate of step 1: AMP => Adenosine. AMP + H2O <=> Adenosine + Orthophosphate (R00183, EC 3.1.3.5). Catalysed by 5'/3'-nucleotidase: surE.
Step 4: Adenosine => Inosine. Adenosine + H2O <=> Inosine + Ammonia (R01560, EC 3.5.4.4). Catalysed by adenosine deaminase: add (RGQ13_10790); purine-nucleoside/S-methyl-5'-thioadenosine phosphorylase / adenosine deaminase: pgeF (RGQ13_05010).
Step 5: Inosine <=> Hypoxanthine. Inosine + Orthophosphate <=> Hypoxanthine + alpha-D-Ribose 1-phosphate (R01863, EC 2.4.2.1). Catalysed by purine-nucleoside phosphorylase: deoD (RGQ13_10795); purine-nucleoside/S-methyl-5'-thioadenosine phosphorylase / adenosine deaminase: pgeF.
Step 6: Hypoxanthine => Xanthine. Hypoxanthine + NAD+ + H2O <=> Xanthine + NADH + H+ (R01768, EC 1.17.1.4). Catalysed by xanthine dehydrogenase small subunit: xdhA (RGQ13_01500); xanthine dehydrogenase large subunit: xdhB (RGQ13_01505).
Step 7: Xanthine => Urate. Xanthine + NAD+ + H2O <=> Urate + NADH + H+ (R02103, EC 1.17.1.4). Catalysed by xanthine dehydrogenase small subunit: xdhA; xanthine dehydrogenase large subunit: xdhB.

Guanine ribonucleotide biosynthesis, IMP => GDP,GTP (module M00050, complete in this genome):
Step 1: IMP => Xanthosine 5'-phosphate. IMP + NAD+ + H2O <=> Xanthosine 5'-phosphate + NADH + H+ (R01130, EC 1.1.1.205). Catalysed by IMP dehydrogenase: guaB (RGQ13_15885).
Step 2: Xanthosine 5'-phosphate => GMP. ATP + Xanthosine 5'-phosphate + Ammonia <=> AMP + Diphosphate + GMP (R01230, EC 6.3.5.2). Catalysed by GMP synthase (glutamine-hydrolysing): guaA (RGQ13_15880). Alternatively: ATP + Xanthosine 5'-phosphate + L-Glutamine + H2O <=> AMP + Diphosphate + GMP + L-Glutamate (R01231, EC 6.3.5.2). Catalysed by GMP synthase (glutamine-hydrolysing): guaA.
Step 3: GMP <=> GDP. ATP + GMP <=> ADP + GDP (R00332, EC 2.7.4.8). Catalysed by guanylate kinase: gmk (RGQ13_01435).
Step 4: GDP <=> GTP. ATP + GDP <=> ADP + GTP (R00330, EC 2.7.4.6). Catalysed by nucleoside-diphosphate kinase: ndk (RGQ13_15845).

Adenine ribonucleotide biosynthesis, IMP => ADP,ATP (module M00049, complete in this genome):
Step 1: IMP => N6-(1,2-Dicarboxyethyl)-AMP. GTP + IMP + L-Aspartate <=> GDP + Orthophosphate + N6-(1,2-Dicarboxyethyl)-AMP (R01135, EC 6.3.4.4). Catalysed by adenylosuccinate synthase: RGQ13_01135.
Step 2: N6-(1,2-Dicarboxyethyl)-AMP => AMP. N6-(1,2-Dicarboxyethyl)-AMP <=> Fumarate + AMP (R01083, EC 4.3.2.2). Catalysed by adenylosuccinate lyase: purB (RGQ13_10650).
Step 3: AMP <=> ADP. ATP + AMP <=> 2 ADP (R00127, EC 2.7.4.3). Catalysed by adenylate kinase: adk (RGQ13_05995).
Step 4: ADP <=> ATP. ATP + NDP <=> ADP + Nucleoside triphosphate (R00331, EC 2.7.4.6). Catalysed by nucleoside-diphosphate kinase: ndk.

Deoxyribonucleotide biosynthesis, ADP/GDP/CDP/UDP => dATP/dGTP/dCTP/dUTP (module M00053, complete in this genome):
Step 1: ADP => dADP. dADP + Thioredoxin disulfide + H2O <=> Thioredoxin + ADP (R02017, EC 1.17.4.1). Catalysed by ribonucleoside-diphosphate reductase alpha chain: nrdA (RGQ13_12100); ribonucleoside-diphosphate reductase beta chain: nrdB (RGQ13_12105).
Step 2: dADP <=> dATP. ATP + dADP <=> ADP + dATP (R01137, EC 2.7.4.6). Catalysed by nucleoside-diphosphate kinase: ndk.
Step 3: New starting compound: GDP => dGDP. dGDP + Thioredoxin disulfide + H2O <=> GDP + Thioredoxin (R02019, EC 1.17.4.1). Catalysed by ribonucleoside-diphosphate reductase alpha chain: nrdA; ribonucleoside-diphosphate reductase beta chain: nrdB.
Step 4: dGDP <=> dGTP. ATP + dGDP <=> ADP + dGTP (R01857, EC 2.7.4.6). Catalysed by nucleoside-diphosphate kinase: ndk.
Step 5: New starting compound: CDP => dCDP. dCDP + Thioredoxin disulfide + H2O <=> Thioredoxin + CDP (R02024, EC 1.17.4.1). Catalysed by ribonucleoside-diphosphate reductase alpha chain: nrdA; ribonucleoside-diphosphate reductase beta chain: nrdB.
Step 6: dCDP => dCTP. ATP + dCDP <=> ADP + dCTP (R02326, EC 2.7.4.6). Catalysed by nucleoside-diphosphate kinase: ndk.
Step 7: New starting compound: UDP => dUDP. dUDP + Thioredoxin disulfide + H2O <=> Thioredoxin + UDP (R02018, EC 1.17.4.1). Catalysed by ribonucleoside-diphosphate reductase alpha chain: nrdA; ribonucleoside-diphosphate reductase beta chain: nrdB.
Step 8: dUDP => dUTP. ATP + dUDP <=> ADP + dUTP (R02331, EC 2.7.4.6). Catalysed by nucleoside-diphosphate kinase: ndk.

Guanine ribonucleotide degradation, GMP => Urate (module M00959, complete in this genome):
Step 1: GMP => Guanosine. GMP + H2O <=> Guanosine + Orthophosphate (R01227, EC 3.1.3.5, 3.1.3.-). Catalysed by 5'/3'-nucleotidase: surE; GMP/IMP 5'-nucleotidase: yrfG.
Step 2: Guanosine <=> Guanine. Guanosine + Orthophosphate <=> Guanine + alpha-D-Ribose 1-phosphate (R02147, EC 2.4.2.1). Catalysed by purine-nucleoside phosphorylase: deoD; purine-nucleoside/S-methyl-5'-thioadenosine phosphorylase / adenosine deaminase: pgeF.
Step 3: Guanine => Xanthine. Guanine + H2O <=> Xanthine + Ammonia (R01676, EC 3.5.4.3). Catalysed by guanine deaminase: guaD (RGQ13_01540).
Step 4: Xanthine => Urate. Reaction R02103 (xdhA, xdhB), as in step 7 of module M00958.

De novo purine biosynthesis, PRPP + glutamine => IMP (module M00048, partly present):
Step 1: 5-Phospho-alpha-D-ribose 1-diphosphate + L-Glutamine => 5-Phosphoribosylamine. 5-Phosphoribosylamine + Diphosphate + L-Glutamate <=> L-Glutamine + 5-Phospho-alpha-D-ribose 1-diphosphate + H2O (R01072, EC 2.4.2.14). Catalysed by amidophosphoribosyltransferase: purF (RGQ13_05785).
Step 2: 5-Phosphoribosylamine => 5'-Phosphoribosylglycinamide. ATP + 5-Phosphoribosylamine + Glycine <=> ADP + Orthophosphate + 5'-Phosphoribosylglycinamide (R04144, EC 6.3.4.13). Catalysed by phosphoribosylamine---glycine ligase: purD (RGQ13_01850).
Step 3: 5'-Phosphoribosylglycinamide => 5'-Phosphoribosyl-N-formylglycinamide. 10-Formyltetrahydrofolate + 5'-Phosphoribosylglycinamide <=> Tetrahydrofolate + 5'-Phosphoribosyl-N-formylglycinamide (R04325, EC 2.1.2.2). Catalysed by phosphoribosylglycinamide formyltransferase 1: purN (RGQ13_07855).
Step 4: 5'-Phosphoribosyl-N-formylglycinamide => 2-(Formamido)-N1-(5'-phosphoribosyl)acetamidine. ATP + 5'-Phosphoribosyl-N-formylglycinamide + L-Glutamine + H2O <=> ADP + Orthophosphate + 2-(Formamido)-N1-(5'-phosphoribosyl)acetamidine + L-Glutamate (R04463, EC 6.3.5.3). Catalysed by phosphoribosylformylglycinamidine synthase: purL (RGQ13_04265).
Step 5: 2-(Formamido)-N1-(5'-phosphoribosyl)acetamidine => Aminoimidazole ribotide. ATP + 2-(Formamido)-N1-(5'-phosphoribosyl)acetamidine <=> ADP + Orthophosphate + Aminoimidazole ribotide (R04208, EC 6.3.3.1). Catalysed by phosphoribosylformylglycinamidine cyclo-ligase: purM (RGQ13_07860).
Step 6: Aminoimidazole ribotide => 5-Carboxyamino-1-(5-phospho-D-ribosyl)imidazole. Reaction R07404.
Step 7: 5-Carboxyamino-1-(5-phospho-D-ribosyl)imidazole <=> 1-(5-Phospho-D-ribosyl)-5-amino-4-imidazolecarboxylate (R07405, EC 5.4.99.18). Catalysed by 5-(carboxyamino)imidazole ribonucleotide mutase: purE (RGQ13_00100).
Step 8: 1-(5-Phospho-D-ribosyl)-5-amino-4-imidazolecarboxylate <=> 1-(5'-Phosphoribosyl)-5-amino-4-(N-succinocarboxamide)-imidazole. ATP + 1-(5-Phospho-D-ribosyl)-5-amino-4-imidazolecarboxylate + L-Aspartate <=> ADP + Orthophosphate + 1-(5'-Phosphoribosyl)-5-amino-4-(N-succinocarboxamide)-imidazole (R04591, EC 6.3.2.6). Catalysed by phosphoribosylaminoimidazole-succinocarboxamide synthase: RGQ13_08780.
Step 9: 1-(5'-Phosphoribosyl)-5-amino-4-(N-succinocarboxamide)-imidazole <=> 1-(5'-Phosphoribosyl)-5-amino-4-imidazolecarboxamide. 1-(5'-Phosphoribosyl)-5-amino-4-(N-succinocarboxamide)-imidazole <=> Fumarate + 1-(5'-Phosphoribosyl)-5-amino-4-imidazolecarboxamide (R04559, EC 4.3.2.2). Catalysed by adenylosuccinate lyase: purB.
Step 10: 1-(5'-Phosphoribosyl)-5-amino-4-imidazolecarboxamide => 1-(5'-Phosphoribosyl)-5-formamido-4-imidazolecarboxamide. 10-Formyltetrahydrofolate + 1-(5'-Phosphoribosyl)-5-amino-4-imidazolecarboxamide <=> Tetrahydrofolate + 1-(5'-Phosphoribosyl)-5-formamido-4-imidazolecarboxamide (R04560, EC 2.1.2.3). Catalysed by phosphoribosylaminoimidazolecarboxamide formyltransferase / IMP cyclohydrolase: purH (RGQ13_01840).
Step 11: 1-(5'-Phosphoribosyl)-5-formamido-4-imidazolecarboxamide <=> IMP. IMP + H2O <=> 1-(5'-Phosphoribosyl)-5-formamido-4-imidazolecarboxamide (R01127, EC 3.5.4.10). Catalysed by phosphoribosylaminoimidazolecarboxamide formyltransferase / IMP cyclohydrolase: purH.

Purine degradation, xanthine => urea (module M00546, partly present):
Step 1: Xanthine => Urate. Reaction R02103 (xdhA, xdhB), as in step 7 of module M00958.
Step 2: Urate => 5-Hydroxyisourate. Reaction R02106 or R09514.
Step 3: 5-Hydroxyisourate => 5-Hydroxy-2-oxo-4-ureido-2,5-dihydro-1H-imidazole-5-carboxylate. 5-Hydroxyisourate + H2O <=> 5-Hydroxy-2-oxo-4-ureido-2,5-dihydro-1H-imidazole-5-carboxylate (R06601, EC 3.5.2.17). Catalysed by 5-hydroxyisourate hydrolase: uraH (RGQ13_01530).
Step 4: 5-Hydroxy-2-oxo-4-ureido-2,5-dihydro-1H-imidazole-5-carboxylate => (S)-Allantoin. 5-Hydroxy-2-oxo-4-ureido-2,5-dihydro-1H-imidazole-5-carboxylate <=> (S)-Allantoin + CO2 (R06604, EC 4.1.1.97). Catalysed by 2-oxo-4-hydroxy-4-carboxy-5-ureidoimidazoline decarboxylase: uraD (RGQ13_01525).
Step 5: (S)-Allantoin <=> Allantoate. (S)-Allantoin + H2O <=> Allantoate (R02425, EC 3.5.2.5). Catalysed by allantoinase: allB (RGQ13_01515).
Step 6: Allantoate <=> Urea. Allantoate + H2O <=> (S)-Ureidoglycolate + Urea (R02422, EC 3.5.3.4). Catalysed by allantoicase: alc (RGQ13_01520).

Further reactions:
  D-Ribose 5-phosphate => 5-Phospho-alpha-D-ribose 1-diphosphate. ATP + D-Ribose 5-phosphate <=> AMP + 5-Phospho-alpha-D-ribose 1-diphosphate (R01049, EC 2.7.6.1). Catalysed by ribose-phosphate pyrophosphokinase: RGQ13_12750.
  1-(5'-Phosphoribosyl)-5-amino-4-imidazolecarboxamide <=> 5-Amino-4-imidazolecarboxyamide. 1-(5'-Phosphoribosyl)-5-amino-4-imidazolecarboxamide + Diphosphate <=> 5-Amino-4-imidazolecarboxyamide + 5-Phospho-alpha-D-ribose 1-diphosphate (R04378, EC 2.4.2.7). Catalysed by adenine phosphoribosyltransferase: apt (RGQ13_05970).
  AMP => Adenine. AMP + H2O <=> Adenine + D-Ribose 5-phosphate (R00182, EC 3.2.2.4). Catalysed by pyrimidine/purine-5'-nucleotide nucleosidase: ppnN (RGQ13_06975).
  Hypoxanthine => IMP. IMP + Diphosphate <=> Hypoxanthine + 5-Phospho-alpha-D-ribose 1-diphosphate (R01132, EC 2.4.2.8). Catalysed by hypoxanthine phosphoribosyltransferase: hpt (RGQ13_01150), hpt (RGQ13_01630).
  Adenine <=> Deoxyadenosine. Deoxyadenosine + Orthophosphate <=> Adenine + 2-Deoxy-D-ribose 1-phosphate (R02557, EC 2.4.2.1). Catalysed by purine-nucleoside phosphorylase: deoD.
  dAMP <=> dADP. ATP + dAMP <=> ADP + dADP (R01547, EC 2.7.4.3). Catalysed by adenylate kinase: adk.
  dAMP <=> Deoxyadenosine. dAMP + H2O <=> Deoxyadenosine + Orthophosphate (R02088, EC 3.1.3.5, 3.1.3.89). Catalysed by 5'/3'-nucleotidase: surE; 5'-deoxynucleotidase: yfbR (RGQ13_11450).
  Deoxyadenosine => Deoxyinosine. Deoxyadenosine + H2O <=> Deoxyinosine + Ammonia (R02556, EC 3.5.4.4). Catalysed by adenosine deaminase: add.
  Deoxyinosine <=> Hypoxanthine. Deoxyinosine + Orthophosphate <=> Hypoxanthine + 2-Deoxy-D-ribose 1-phosphate (R02748, EC 2.4.2.1). Catalysed by purine-nucleoside phosphorylase: deoD.
  AMP <=> Adenine. AMP + Diphosphate <=> Adenine + 5-Phospho-alpha-D-ribose 1-diphosphate (R00190, EC 2.4.2.7). Catalysed by adenine phosphoribosyltransferase: apt.
  Adenosine <=> Adenine. Adenosine + Orthophosphate <=> Adenine + alpha-D-Ribose 1-phosphate (R01561, EC 2.4.2.1). Catalysed by purine-nucleoside phosphorylase: deoD; purine-nucleoside/S-methyl-5'-thioadenosine phosphorylase / adenosine deaminase: pgeF.
  Xanthine => Xanthosine 5'-phosphate. Xanthosine 5'-phosphate + Diphosphate <=> Xanthine + 5-Phospho-alpha-D-ribose 1-diphosphate (R02142, EC 2.4.2.8). Catalysed by hypoxanthine phosphoribosyltransferase: hpt.
  Xanthosine 5'-phosphate => Xanthosine. Xanthosine 5'-phosphate + H2O <=> Xanthosine + Orthophosphate (R02719, EC 3.1.3.5). Catalysed by 5'/3'-nucleotidase: surE.
  Xanthosine <=> Xanthine. Xanthosine + Orthophosphate <=> Xanthine + alpha-D-Ribose 1-phosphate (R02297, EC 2.4.2.1). Catalysed by purine-nucleoside phosphorylase: deoD.
  (S)-Ureidoglycolate <=> Urea + Glyoxylate. (S)-Ureidoglycolate <=> Glyoxylate + Urea (R00776, EC 4.3.2.3). Catalysed by ureidoglycolate lyase: RGQ13_01535.
  P1,P4-Bis(5'-adenosyl)tetraphosphate => ADP. P1,P4-Bis(5'-adenosyl)tetraphosphate + H2O <=> 2 ADP (R00125, EC 3.6.1.41). Catalysed by bis(5'-nucleosyl)-tetraphosphatase (symmetrical): RGQ13_16055.
  ATP => AMP. ATP + H2O <=> AMP + Diphosphate (R00087, EC 3.6.1.9). Catalysed by nucleoside triphosphate diphosphatase: mazG (RGQ13_15235).
  ATP => 3',5'-Cyclic AMP. ATP <=> 3',5'-Cyclic AMP + Diphosphate (R00089, EC 4.6.1.1). Catalysed by adenylate cyclase: RGQ13_01740.
  3',5'-Cyclic AMP => AMP. 3',5'-Cyclic AMP + H2O <=> AMP (R00191, EC 3.1.4.53). Catalysed by 3',5'-cyclic-AMP phosphodiesterase: RGQ13_15985.
  ATP => dATP. ATP + Formate <=> dATP + CO2 + H2O (R11634, EC 1.1.98.6). Catalysed by ribonucleoside-triphosphate reductase (formate): nrdD (RGQ13_11805).
  Guanine => GMP. GMP + Diphosphate <=> Guanine + 5-Phospho-alpha-D-ribose 1-diphosphate (R01229, EC 2.4.2.8). Catalysed by hypoxanthine phosphoribosyltransferase: hpt.
  dGTP => dGMP. dGTP + H2O <=> dGMP + Diphosphate (R01855, EC 3.6.1.-). Catalysed by XTP/dITP diphosphohydrolase: RGQ13_04285.
  dGMP <=> Deoxyguanosine. dGMP + H2O <=> Deoxyguanosine + Orthophosphate (R01968, EC 3.1.3.5, 3.1.3.89). Catalysed by 5'/3'-nucleotidase: surE; 5'-deoxynucleotidase: yfbR.
  dGMP <=> dGDP. ATP + dGMP <=> ADP + dGDP (R02090, EC 2.7.4.8). Catalysed by guanylate kinase: gmk.
  N6-Succino-2-amino-2'-deoxyadenylate => dZMP. N6-Succino-2-amino-2'-deoxyadenylate <=> dZMP + Fumarate (R12851, EC 4.3.2.2). Catalysed by adenylosuccinate lyase: purB.
  dZMP => dZDP. dZMP + ATP <=> dZDP + ADP (R12852, EC 2.7.4.8). Catalysed by guanylate kinase: gmk.
  dZDP => dZTP. dZDP + ATP <=> dZTP + ADP (R12853, EC 2.7.4.6). Catalysed by nucleoside-diphosphate kinase: ndk.
  Deoxyguanosine <=> Guanine. Deoxyguanosine + Orthophosphate <=> Guanine + 2-Deoxy-D-ribose 1-phosphate (R01969, EC 2.4.2.1). Catalysed by purine-nucleoside phosphorylase: deoD.
  dGTP => Deoxyguanosine. dGTP + H2O <=> Deoxyguanosine + Triphosphate (R01856, EC 3.1.5.1). Catalysed by dGTPase: RGQ13_07895.
  GTP => GMP. GTP + H2O <=> GMP + Diphosphate (R00426, EC 3.6.1.9). Catalysed by nucleoside triphosphate diphosphatase: mazG.
  GTP => Guanosine 3'-diphosphate 5'-triphosphate. ATP + GTP <=> AMP + Guanosine 3'-diphosphate 5'-triphosphate (R00429, EC 2.7.6.5). Catalysed by GTP pyrophosphokinase: relA (RGQ13_15240); GTP diphosphokinase / guanosine-3',5'-bis(diphosphate) 3'-diphosphatase: spoT (RGQ13_01425).
  Guanosine 3'-diphosphate 5'-triphosphate <=> Guanosine 3',5'-bis(diphosphate). Guanosine 3'-diphosphate 5'-triphosphate + H2O <=> Guanosine 3',5'-bis(diphosphate) + Orthophosphate (R03409, EC 3.6.1.11, 3.6.1.40). Catalysed by exopolyphosphatase / guanosine-5'-triphosphate,3'-diphosphate pyrophosphatase: RGQ13_01350, RGQ13_11555.
  Guanosine 3',5'-bis(diphosphate) <=> GDP. Guanosine 3',5'-bis(diphosphate) + H2O <=> GDP + Diphosphate (R00336, EC 3.1.7.2). Catalysed by GTP diphosphokinase / guanosine-3',5'-bis(diphosphate) 3'-diphosphatase: spoT.
  GTP => 3',5'-Cyclic GMP. GTP <=> 3',5'-Cyclic GMP + Diphosphate (R00434, EC 4.6.1.1). Catalysed by adenylate cyclase: RGQ13_01740.
  GTP => dGTP. GTP + Formate <=> dGTP + CO2 + H2O (R11633, EC 1.1.98.6). Catalysed by ribonucleoside-triphosphate reductase (formate): nrdD.
  IDP <=> ITP. ATP + IDP <=> ADP + ITP (R00722, EC 2.7.4.6). Catalysed by nucleoside-diphosphate kinase: ndk.
  ITP => IMP. ITP + H2O <=> IMP + Diphosphate (R00720, EC 3.6.1.66). Catalysed by XTP/dITP diphosphohydrolase: RGQ13_04285; nucleoside triphosphate diphosphatase: mazG.
  ADP-ribose => D-Ribose 5-phosphate. ADP-ribose + H2O <=> AMP + D-Ribose 5-phosphate (R01054, EC 3.6.1.13, 3.6.1.-). Catalysed by ADP-ribose diphosphatase: RGQ13_15995; ADP compounds hydrolase: nudE (RGQ13_17625).
  alpha-D-Ribose 1-phosphate <=> D-Ribose 5-phosphate (R01057, EC 5.4.2.2, 5.4.2.7). Catalysed by phosphoglucomutase: pgm (RGQ13_11145); phosphopentomutase: RGQ13_10805.
  XTP => Xanthosine 5'-phosphate. XTP + H2O <=> Xanthosine 5'-phosphate + Diphosphate (R02720, EC 3.6.1.66). Catalysed by XTP/dITP diphosphohydrolase: RGQ13_04285.
  dIDP <=> dITP. ATP + dIDP <=> ADP + dITP (R03530, EC 2.7.4.6). Catalysed by nucleoside-diphosphate kinase: ndk.
  dITP => 2'-Deoxyinosine 5'-phosphate. dITP + H2O <=> 2'-Deoxyinosine 5'-phosphate + Diphosphate (R03531, EC 3.6.1.66). Catalysed by XTP/dITP diphosphohydrolase: RGQ13_04285.
  3'-AMP => Adenosine. 3'-AMP + H2O <=> Adenosine + Orthophosphate (R01562, EC 3.1.3.6). Catalysed by 5'/3'-nucleotidase: surE.
  Guanosine 3'-phosphate => Guanosine. Guanosine 3'-phosphate + H2O <=> Guanosine + Orthophosphate (R02148, EC 3.1.3.6). Catalysed by 5'/3'-nucleotidase: surE.
  Sulfate => Adenylyl sulfate. ATP + Sulfate <=> Diphosphate + Adenylyl sulfate (R00529, EC 2.7.7.4). Catalysed by sulfate adenylyltransferase subunit 1: cysN (RGQ13_13975); sulfate adenylyltransferase subunit 2: cysD (RGQ13_13980).
  Adenylyl sulfate => 3'-Phosphoadenylyl sulfate. ATP + Adenylyl sulfate <=> ADP + 3'-Phosphoadenylyl sulfate (R00509, EC 2.7.1.25). Catalysed by adenylylsulfate kinase: cysC (RGQ13_13965).

Modules complete in this genome:
  Adenine ribonucleotide biosynthesis, IMP => ADP,ATP (M00049)
  Guanine ribonucleotide biosynthesis, IMP => GDP,GTP (M00050)
  Deoxyribonucleotide biosynthesis, ADP/GDP/CDP/UDP => dATP/dGTP/dCTP/dUTP (M00053)
  PRPP biosynthesis, ribose-5P => PRPP (M00005)
  Guanine ribonucleotide degradation, GMP => Urate (M00959)
  Adenine ribonucleotide degradation, AMP => Urate (M00958)
